pyridoxal 5'-phosphate biosynthesis I in Corynebacterium pseudopelargi
Subsystem of Corynebacterium-Pseudopelargi (paromita98/RECONSTRUCTION-OF-GENOME-SCALE-METABOLIC-MODEL), a genome-scale metabolic model of Corynebacterium pseudopelargi. It holds 5 reactions and 4 genes.

- O2 + Pyridoxol => H2O2 + Pyridoxal in the cytosol. Pyridoxine:oxygen oxidoreductase (deaminating) (EC 1.1.3.12), encoded by NZ_CP033898_1_152448_154079.
- H2O + NAD + D-Erythrose4-phosphate <=> 2 H+ + NADH + 4-Phosphoerythronate in the cytosol. D-erythrose 4-phosphate:NAD+ oxidoreductase (EC 1.2.1.72), encoded by NZ_CP033898_1_1137633_1138622.
- 2-Oxoglutarate + phosphoserine <=> L-Glutamate + 3-Phosphonooxypyruvate in the cytosol. 3-Phosphoserine:2-oxoglutarate aminotransferase (EC 2.6.1.52), encoded by NZ_CP033898_1_1700677_1701786.
- 2-Oxoglutarate + 4-(Phosphonooxy)-threonine <=> L-Glutamate + 2-Oxo-3-hydroxy-4-phosphobutanoate in the cytosol. O-Phospho-4-hydroxy-L-threonine:2-oxoglutarate aminotransferase (EC 2.6.1.52), encoded by NZ_CP033898_1_1700677_1701786.
- H+ + Pyruvate + Glyceraldehyde3-phosphate => CO2 + 1-deoxy-D-xylulose5-phosphate in the cytosol. 1-Deoxy-D-xylulose-5-phosphate pyruvate-lyase (carboxylating) (EC 2.2.1.7, 4.1.3.37), encoded by NZ_CP033898_1_1050663_1052558.